Pathway: O-Antigen nucleotide sugar biosynthesis - Fusobacterium periodonticum
KEGG pathway fpei00541
Organism: Fusobacterium periodonticum (Prokaryotes > Bacteria > Fusobacteriota > Fusobacterium)
Genes are placed on KEGG's reference pathway by orthology. The organism may not use every step.
Class: Metabolism > Glycan biosynthesis and metabolism

## UDP-L-FucNAc biosynthesis, UDP-GlcNAc => UDP-L-FucNAc (module M00923, complete in this genome)
Step 1: UDP-N-acetyl-alpha-D-glucosamine => UDP-2-acetamido-2,6-dideoxy-beta-L-arabino-hexos-4-ulose. UDP-N-acetyl-alpha-D-glucosamine <=> UDP-2-acetamido-2,6-dideoxy-beta-L-arabino-hexos-4-ulose + H2O (R09697, EC 4.2.1.115). Catalysed by UDP-N-acetylglucosamine 4,6-dehydratase: C4N17_00390.
Step 2: UDP-2-acetamido-2,6-dideoxy-beta-L-arabino-hexos-4-ulose <=> UDP-2-acetamido-2,6-dideoxy-beta-L-lyxo-4-hexulose (R12553, EC 1.1.1.367). Catalysed by UDP-2-acetamido-2,6-beta-L-arabino-hexul-4-ose reductase: C4N17_00395.
Step 3: UDP-2-acetamido-2,6-dideoxy-beta-L-lyxo-4-hexulose => UDP-2-acetamido-2,6-dideoxy-beta-L-talose. UDP-2-acetamido-2,6-dideoxy-beta-L-lyxo-4-hexulose + NADPH + H+ <=> UDP-2-acetamido-2,6-dideoxy-beta-L-talose + NADP+ (R12552, EC 1.1.1.367). Catalysed by UDP-2-acetamido-2,6-beta-L-arabino-hexul-4-ose reductase: C4N17_00395.
Step 4: UDP-2-acetamido-2,6-dideoxy-beta-L-talose <=> UDP-N-acetyl-beta-L-fucosamine (R10676, EC 5.1.3.28). Catalysed by UDP-N-acetyl-L-fucosamine synthase: C4N17_00400.

## dTDP-L-Rha biosynthesis, Glc-1P => dTDP-L-Rha (module M00793, partly present)
Step 1: D-Glucose 1-phosphate => dTDP-glucose. Reaction R02328. No gene is listed for this step.
Step 2: dTDP-glucose => dTDP-4-oxo-6-deoxy-D-glucose. dTDP-glucose <=> dTDP-4-oxo-6-deoxy-D-glucose + H2O (R06513, EC 4.2.1.46). Catalysed by dTDP-glucose 4,6-dehydratase: C4N17_00450.
Step 3: dTDP-4-oxo-6-deoxy-D-glucose <=> dTDP-4-dehydro-beta-L-rhamnose (R06514, EC 5.1.3.13). Catalysed by dTDP-4-dehydrorhamnose 3,5-epimerase: rfbC (C4N17_00335).
Step 4: dTDP-4-dehydro-beta-L-rhamnose => dTDP-L-rhamnose. dTDP-L-rhamnose + NADP+ <=> dTDP-4-dehydro-beta-L-rhamnose + NADPH + H+ (R02777, EC 1.1.1.133). Catalysed by dTDP-4-dehydrorhamnose reductase: rfbD (C4N17_00340).

## Further reactions
  UDP-glucose => UDP-glucuronate. UDP-glucose + H2O + 2 NAD+ <=> UDP-glucuronate + 2 NADH + 2 H+ (R00286, EC 1.1.1.22). Catalysed by UDPglucose 6-dehydrogenase: C4N17_06250.
  GDP-4-dehydro-6-deoxy-D-mannose => GDP-4-amino-4,6-dideoxy-alpha-D-mannose. GDP-4-amino-4,6-dideoxy-alpha-D-mannose + 2-Oxoglutarate <=> GDP-4-dehydro-6-deoxy-D-mannose + L-Glutamate (R10460, EC 2.6.1.102). Catalysed by perosamine synthetase: C4N17_00355.
  D-Glucose 1-phosphate <=> UDP-glucose. UTP + D-Glucose 1-phosphate <=> Diphosphate + UDP-glucose (R00289, EC 2.7.7.9). Catalysed by UTP--glucose-1-phosphate uridylyltransferase: galU (C4N17_03710).
  N-Acetyl-alpha-D-glucosamine 1-phosphate => UDP-N-acetyl-alpha-D-glucosamine. UTP + N-Acetyl-alpha-D-glucosamine 1-phosphate <=> Diphosphate + UDP-N-acetyl-alpha-D-glucosamine (R00416, EC 2.7.7.23). Catalysed by bifunctional UDP-N-acetylglucosamine pyrophosphorylase / glucosamine-1-phosphate N-acetyltransferase: glmU (C4N17_11295).

## Other genes on the map
  galE (C4N17_08820): UDP-glucose 4-epimerase GalE [K01784; EC 5.1.3.2]
  C4N17_06245: epimerase [K08679; EC 5.1.3.6]

## Modules complete in this genome
  CMP-KDO biosynthesis, ribulose-5P => CMP-KDO (M00063)
  UDP-L-FucNAc biosynthesis, UDP-GlcNAc => UDP-L-FucNAc (M00923)
